Organism: Glycine max
Source: MapMan bin assignment (MapMan store resource 533)

Genes assigned to this bin (13):
LOC100788796 CB5-A2 LOC100306652 LOC113001935 glyma.04g044300 LOC100500537 LOC100305546 LOC100305929 LOC100306380 LOC100500611 LOC100785360 LOC100798640 LOC100500069

MapMan bin: Lipid metabolism > fatty acid metabolism > fatty acid desaturation > electron supply > cytochrome electron shuttle hemoprotein (Cyt-b5)
Identifier: 5.1.7.1.2
Parent bin: Lipid metabolism > fatty acid metabolism > fatty acid desaturation > electron supply
